4-hydroxybenzoate biosynthesis I (eukaryotes)

Organism: Zea mays CML247
Source: MaizeGDB_E2P2_CML247 E2P2 pathway table (computationally predicted pathway/genome database)

Reaction steps:
1. L-tyrosine + 2-oxoglutarate <=> 3-(4-hydroxyphenyl)pyruvate + L-glutamate (EC 2.6.1.1, 2.6.1.57, 2.6.1.5, 2.6.1.27; TYROSINE-AMINOTRANSFERASE-RXN)
   enzyme: aspartate transaminase, encoded by Zm00023ab051500, Zm00023ab125520, Zm00023ab126120, Zm00023ab141250, Zm00023ab290480, Zm00023ab292210, Zm00023ab346680, Zm00023ab346980
2. 3-(4-hydroxyphenyl)pyruvate + NADH + H+ => (R+)-3-(4-hydroxyphenyl)lactate + NAD+ (EC 1.1.1.110; HYDROXYPHENYLPYRUVATE-REDUCTASE-RXN)
   no enzyme is linked to this step in the database
3. (E)-4-coumaroyl-CoA + (R+)-3-(4-hydroxyphenyl)lactate <=> 4-coumarate + (R)-3-(4-hydroxyphenyl)lactoyl-CoA (EC 2.8.3.17; RXN-19897)
   no enzyme is linked to this step in the database
4. 4-coumarate + H2O => 4-hydroxybenzaldehyde + acetate (EC 3.7.1; RXN-8871)
   no enzyme is linked to this step in the database
5. 4-hydroxybenzaldehyde + NAD+ + H2O => 4-hydroxybenzoate + NADH + 2 H+ (EC 1.2.1.64; HYDROXYBENZALDEHYDE-OXIDATION-NAD-RXN)
   no enzyme is linked to this step in the database

Genes (8): Zm00023ab051500, Zm00023ab125520, Zm00023ab126120, Zm00023ab141250, Zm00023ab290480, Zm00023ab292210, Zm00023ab346680, Zm00023ab346980

Identifier: PWY-5754
Synonyms: p-hydroxybenzoate biosynthesis I (eukaryotes)
Pathway class: 4-Hydroxybenzoate Biosynthesis
Linked pathways: 4-hydroxybenzoate -> ubiquinol-6 biosynthesis from 4-hydroxybenzoate (eukaryotic); chorismate -> chorismate biosynthesis I
Evidence in the reference record: computational
